Exchange and demand reactions in Lentibacter algarum DSM 24677
Subsystem of EMBL GEMs Lentibacter algarum DSM 24677, a genome-scale metabolic model of Lentibacter algarum DSM 24677. It holds 117 reactions.

Boundary reactions, extracellular space, both ways: D-Glucose; H2O; 2-Dehydro-D-gluconate; H+; 2-Phosphoglycolate; L-Leucine; 3'-AMP; 3'-cmp; 3'-GMP; 3 Hydroxyphenylacetic acid; 3'-UMP; 4-Aminobenzoate; 4-Hydroxybenzoate; Chloride; L-alanine-D-glutamate-meso-2,6-diaminoheptanedioate-D-alanine; Acetaldehyde; Acetate; Choline; Phosphate; Ammonium; Agmatine; L-Asparagine; D-Alanine; Glycine; N-Acetyl-D-glucosamine(anhydrous)N-Acetylmuramic acid; D Arabinose; Fe3+; L-Lysine; Ornithine; L-Aspartate; Potassium; Methanol; Butanesulfonate; Butyrate (n-C4:0); Benzoate; Calcium; Choline sulfate; Magnesium; Mn2+; Co2+; Zinc; Formate; Oxalate; CO2; Cu2+; Cu+; O2; Decanoate (n-C10:0); D-Lactate; Ethanolamine; Ethanol; H2; Fe2+; Enterochelin; Fe-enterobactin; D-Fructose; Reduced glutathione; D-Glucarate; D-Glucuronate; Glycine betaine; Glycerol; Oxidized glutathione; Hydrogen peroxide; Guanine; Hydrogen sulfide; L-Histidine; 4-Hydroxyphenylacetate; Hypoxanthine; Hexanoate (n-C6:0); Taurine; L-Isoleucine; KDO(2)-lipid IV(A); D-Mannose 1-phosphate; Two linked disacharide pentapeptide murein units (uncrosslinked, middle of chain); Two disacharide linked murein units, pentapeptide crosslinked tetrapeptide (A2pm->D-ala) (middle of chain); Three disacharide linked murein units (pentapeptide crosslinked tetrapeptide (A2pm->D-ala) tetrapeptide corsslinked tetrapeptide (A2pm->D-ala)) (middle of chain); Two disacharide linked murein units, tetrapeptide corsslinked tetrapeptide (A2pm->D-ala) (middle of chain); Three disacharide linked murein units (tetrapeptide crosslinked tetrapeptide (A2pm->D-ala) & tetrapeptide corsslinked tetrapeptide (A2pm->D-ala)) (middle of chain); Two linked disacharide pentapeptide and tetrapeptide murein units (uncrosslinked, middle of chain); Two linked disacharide tetrapeptide murein units (uncrosslinked, middle of chain); Two linked disacharide tetrapeptide and tripeptide murein units (uncrosslinked, middle of chain); Two linked disacharide pentapeptide and tripeptide murein units (uncrosslinked, middle of chain); L-Methionine; Molybdate; Undecaprenyl diphosphate; Methanesulfonate; Nitrite; N Ribosylnicotinamide C11H15N2O5; Nitrate; Nitric oxide; Undecaprenyl diphosphate galactose-rhamnose-mannose-abequose-acetyl; Octanoate (n-C8:0); Phenylacetic acid; Phthiocerol dimycocerosate A (Mtb); Propionate (n-C3:0); L-Prolinylglycine; Putrescine; Pyridoxine; Pyruvate; Sulfate; L-Valine; Spermidine; D-Ribose; Salmochelin-S4-Fe-III; Salmochelin-S4; Sulfite; Thiamin; Toluene; Thiosulfate; Undecaprenyl phosphate; Uracil; Vanillate; Xanthine.

Boundary reactions, cytosol, leaves the system: 2-Octaprenyl-6-hydroxyphenol; Bis-molybdopterin guanine dinucleotide; Heme O; Siroheme.